Chorismate biosynthesis in Streptomyces uncialis

Class: Metabolic intermediate biosynthesis. Proteins placed by automatic annotation (unreviewed entries).

Sub-pathway: chorismate from D-erythrose 4-phosphate and phosphoenolpyruvate
Step 1 of 7: 3-deoxy-7-phosphoheptulonate synthase (EC 2.5.1.54). Genes: AB852_21395 (A0A1Q4V5U3), AB852_14515 (A0A1Q4V8Y5)
  D-erythrose 4-phosphate + phosphoenolpyruvate + H2O = 7-phospho-2-dehydro-3-deoxy-D-arabino-heptonate + phosphate [RHEA:14717]
Step 2 of 7: 3-dehydroquinate synthase (EC 4.2.3.4). Genes: aroB (AB852_22780, A0A1Q4V3T2)
  7-phospho-2-dehydro-3-deoxy-D-arabino-heptonate = 3-dehydroquinate + phosphate [RHEA:21968]
Step 3 of 7: 3-dehydroquinate dehydratase (EC 4.2.1.10). Genes: aroQ (AB852_20690, A0A1Q4V534)
  3-dehydroquinate = 3-dehydroshikimate + H2O [RHEA:21096]
Step 5 of 7: shikimate kinase (EC 2.7.1.71). Genes: aroK (AB852_22785, A0A1Q4V3R4)
  shikimate + ATP = 3-phosphoshikimate + ADP + H(+) [RHEA:13121]
Step 6 of 7: 3-phosphoshikimate 1-carboxyvinyltransferase (EC 2.5.1.19). Genes: aroA (AB852_07430, A0A1Q4VF11)
  3-phosphoshikimate + phosphoenolpyruvate = 5-O-(1-carboxyvinyl)-3-phosphoshikimate + phosphate [RHEA:21256]
Step 7 of 7: chorismate synthase (EC 4.2.3.5). Genes: aroC (AB852_22790, A0A1Q4V3S7), aroC (AB852_16775, A0A1Q4V916)
  5-O-(1-carboxyvinyl)-3-phosphoshikimate = chorismate + phosphate [RHEA:21020]
